Cholesterol biosynthesis III (via desmosterol)

Organism: Juglans regia
Source: Plant Reactome R-JRE-1119439; GO: obsolete cholesterol biosynthetic process via desmosterol (GO:0033489)

Inferred computationally, by protein orthology, from the curated rice pathway; names of forms and residue numbers follow that pathway's proteins.

Part of: Fatty acid and lipid metabolism

Steps, following the curated links (steps without a link are placed after those that make their inputs):

1. 4,4-dimethyl-5alpha-cholesta-8,24-dien-3-beta-ol+NAD(P)H+O2->4alpha-hydroxymethyl-4beta-methyl-5alpha-cholesta-8,24-dien-3beta-ol+NAD(P)++H2O
Inputs: 4,4-dimethyl-5alpha-cholesta-8,24-dien-3-beta-ol + NAD(P)H + O2
Outputs: 4alpha-hydroxymethyl-4beta-methyl-5alpha-cholesta-8,24-dien-3beta-ol + NAD(P)+ + H2O
Compartment: cytosol
Where:
  NAD(P)H = any of NADH, NADPH
  NAD(P)+ = any of NAD+, NADP+
Followed by: step 2

2. 4alpha-hydroxymethyl-4beta-methyl-5alpha-cholesta-8,24-dien-3beta-ol+NAD(P)H+O2->4alpha-formyl-4beta-methyl-5alpha-cholesta-8,24-dien-3beta-ol+NAD(P)++H2O
Inputs: 4alpha-hydroxymethyl-4beta-methyl-5alpha-cholesta-8,24-dien-3beta-ol + O2 + NAD(P)H
Outputs: 4alpha-formyl-4beta-methyl-5alpha-cholesta-8,24-dien-3beta-ol + NAD(P)+ + 2 H2O
Compartment: cytosol
Followed by: step 3

3. 4alpha-formyl-4beta-methyl-5alpha-cholesta-8,24-dien-3beta-ol+NAD(P)H+O2->4alpha-carboxy-4beta-methyl-5alpha-cholesta-8,24-dien-3beta-ol+NAD(P)++H2O
Inputs: 4alpha-formyl-4beta-methyl-5alpha-cholesta-8,24-dien-3beta-ol + NAD(P)H + O2
Outputs: 4alpha-carboxy-4beta-methyl-5alpha-cholesta-8,24-dien-3beta-ol + NAD(P)+ + H2O
Compartment: cytosol
Catalysed by: Methylsterol monooxygenase, C-4 methylsterol oxidase activity (EC 1.14.18.9)
Where:
  Methylsterol monooxygenase = any of Homologues of fatty acid hydroxylase (LOC_OS11G48020.1), Homologues of fatty acid hydroxylase (LOC_OS07G01150.1)
  Homologues of fatty acid hydroxylase (LOC_OS11G48020.1) = any of LOC108998492, Jr05_08030
  Homologues of fatty acid hydroxylase (LOC_OS07G01150.1) = any of LOC108998492, Jr05_08030, Jr05_08040

4. 4-alpha-methyl zymosterol+NAD(P)H+O2->4alpha-hydroxymethyl-5alpha-cholesta-8,24-dien-3beta-ol+NAD(P)++H2O
Inputs: 4-alpha-methyl zymosterol + NAD(P)H + O2
Outputs: 4alpha-hydroxymethyl-5alpha-cholesta-8,24-dien-3beta-ol + NAD(P)+ + H2O
Compartment: cytosol
Followed by: step 5

5. 4alpha-hydroxymethyl-5alpha-cholesta-8,24-dien-3beta-ol+NAD(P)H+O2->4alpha-formyl-5alpha-cholesta-8,24-dien-3beta-ol+NAD(P)++H2O
Inputs: 4alpha-hydroxymethyl-5alpha-cholesta-8,24-dien-3beta-ol + NAD(P)H + O2
Outputs: 4alpha-formyl-5alpha-cholesta-8,24-dien-3beta-ol + NAD(P)+ + 2 H2O
Compartment: cytosol
Followed by: step 6

6. 4alpha-formyl-5alpha-cholesta-8,24-dien-3beta-ol+NAD(P)H+O2->4alpha-carboxy-5alpha-cholesta-8,24-dien-3beta-ol+NAD(P)++H2O
Inputs: 4alpha-formyl-5alpha-cholesta-8,24-dien-3beta-ol + NAD(P)H + O2
Outputs: 4alpha-carboxy-5alpha-cholesta-8,24-dien-3beta-ol + NAD(P)+ + H2O
Compartment: cytosol

7. Farnesyl-diphosphate farnesyltransferase
Inputs: FAPP
Outputs: PPi + PSQPP
Compartment: cytosol
Catalysed by: Homologues of squalene synthetase (LOC_OS07G10130.1), obsolete farnesyl-diphosphate farnesyltransferase activity (EC 2.5.1.21)
Where:
  FAPP = 2-trans,6-trans-farnesyl diphosphate(3-)
  PSQPP = presqualene diphosphate
  Homologues of squalene synthetase (LOC_OS07G10130.1) = any of LOC108986986, LOC109006527
Followed by: step 8

8. presqualene diphosphate+NAD(P)H->squalene+NAD(P)++diphosphate
Inputs: PSQPP + NAD(P)H
Outputs: SQNE + NAD(P)+ + PPi
Compartment: cytosol
Catalysed by: Homologues of squalene synthetase (LOC_OS07G10130.1), obsolete farnesyl-diphosphate farnesyltransferase activity (EC 2.5.1.21)
Where:
  SQNE = squalene

9. zymosterol->5alpha-cholesta-7,24-dien-3beta-ol
Inputs: ZSOL
Outputs: 5alpha-cholesta-7,24-dien-3beta-ol
Compartment: cytosol
Catalysed by: LOC109006700, cholestenol delta-isomerase activity (EC 5.3.3.5)
Where:
  ZSOL = zymosterol

Genes (6): Jr05_08030, Jr05_08040, LOC108986986, LOC108998492, LOC109006527, LOC109006700